Protein translocation > endoplasmic reticulum
Capsicum annuum, MapMan bin assignment (PLAZA 5.0)

Identifier: 23.3
Parent bin: Protein translocation
Child terms with annotated genes: Protein translocation > endoplasmic reticulum > co-translational insertion system (29); Protein translocation > endoplasmic reticulum > GET post-translational insertion system (9)

Protein translocation > endoplasmic reticulum > co-translational insertion system (29):
CAN.G47.21, CAN.G407.72, CAN.G365.6, CAN.G103.22, CAN.G1463.21, CAN.G160.55, CAN.G934.3, CAN.G551.45, CAN.G136.16, CAN.G567.34, CAN.G311.91, CAN.G1310.4, CAN.G487.1, CAN.G407.73, CAN.G546.30, CAN.G824.20, CAN.G904.35, CAN.G126.39, CAN.G1204.2, CAN.G352.65, CAN.G575.93, CAN.G2487.1, CAN.G1295.1, CAN.G1742.1, CAN.G65.35,
CAN.G411.47, CAN.G494.6, CAN.G484.27, CAN.G1210.1

Protein translocation > endoplasmic reticulum > GET post-translational insertion system (9):
- CAN.G8.39
- CAN.G50.13
- CAN.G328.18
- CAN.G127.17
- CAN.G360.10
- CAN.G95.7
- CAN.G1238.9
- CAN.G170.60
- CAN.G564.2
